Carbohydrate-active enzymes of one genome, by CAZy family (locus or protein name [GenBank protein]).
Glycoside Hydrolases (GH) in 16 proteins; GlycosylTransferases (GT) in 20 proteins; Carbohydrate Esterases (CE) in 1 proteins; Carbohydrate-Binding Modules (CBM) in 1 proteins

GH20 (2): AKUH4B402J_04590 [CAI2579836.1]; AKUH4B402J_08700 [CAI2611045.1]
GH25 (5): AKUH4B402J_14370 [CAI2670072.1]; AKUH4B402J_13830 [CAI2664048.1]; AKUH4B402J_10030 [CAI2624265.1]; AKUH4B402J_00960 [CAI2553697.1]; AKUH4B402J_04530 [CAI2579459.1]
GH32 (3): AKUH4B402J_01440 (ScrB) [CAI2557146.1]; AKUH4B402J_12660 [CAI2651741.1]; AKUH4B402J_12590 [CAI2651051.1]
GH65 (1): AKUH4B402J_00650 (TreP) [CAI2551758.1]
GH70 (2): AKUH4B402J_13530 (fragment) [CAI2660654.1]; AKUH4B402J_12600 (GtfC) [CAI2651128.1]
GH73 (3): AKUH4B402J_02010 [CAI2561154.1]; AKUH4B402J_04350 [CAI2578279.1]; AKUH4B402J_10200 (LytG) [CAI2625820.1]
GT2 (6): AKUH4B402J_00910 [CAI2553359.1]; AKUH4B402J_02700 (IcaA) [CAI2566453.1]; AKUH4B402J_00530 [CAI2550851.1]; AKUH4B402J_09890 (CsbB) [CAI2622806.1]; AKUH4B402J_12720 (EpsE) [CAI2652379.1]; AKUH4B402J_08340 [CAI2607720.1]
GT4 (5): AKUH4B402J_12730 [CAI2652438.1]; AKUH4B402J_09770 (CpoA) [CAI2620581.1]; AKUH4B402J_02290 (GtfA) [CAI2563232.1]; AKUH4B402J_02280 (TarM) [CAI2563151.1]; AKUH4B402J_09780 [CAI2620904.1]
GT14 (2): AKUH4B402J_12710 [CAI2652313.1]; AKUH4B402J_12700 [CAI2652261.1]
GT26 (1): AKUH4B402J_03360 (TagA) [CAI2570710.1]
GT28 (1): AKUH4B402J_09260 (MurG) [CAI2617460.1]
GT51 (2): AKUH4B402J_06830 (PonA) [CAI2595377.1]; AKUH4B402J_06150 (PbpF) [CAI2590226.1]
GT119 (2): AKUH4B402J_08960 (FtsW) [CAI2613859.1]; AKUH4B402J_05020 (RodA) [CAI2582736.1]
GT125 (1): AKUH4B402J_12690 [CAI2652129.1]
CE4 (1): AKUH4B402J_02680 (IcaB) [CAI2566307.1]
CBM50 (1): AKUH4B402J_02060 [CAI2561557.1]

The entry described above is Apilactobacillus kunkeei H4B4-02J.